Organism: Malus domestica
Source: MapMan bin assignment (PLAZA 5.0)

Genes assigned to this bin (2):
- MD16G1173900
- MD13G1172500

MapMan bin: Chromatin organisation > nucleosome remodeling > ISWI chromatin remodeling complexes > shared ATPase component (CHR11/CHR17)
Identifier: 12.4.2.1
Parent bin: Chromatin organisation > nucleosome remodeling > ISWI chromatin remodeling complexes
